# Oxidative phosphorylation - Parasedimentitalea marina
KEGG pathway sedi00190
Organism: Parasedimentitalea marina (Prokaryotes > Bacteria > Alphaproteobacteria > Parasedimentitalea)
The steps and any description are KEGG's general ones. This genome's genes are matched to them by orthology.
Class: Metabolism > Energy metabolism

Reactions:
  Succinate + Quinone => Fumarate + Hydroquinone. Quinone + Succinate <=> Hydroquinone + Fumarate (R02164, EC 1.3.5.1). Catalysed by succinate dehydrogenase flavoprotein subunit: EBB79_02285; succinate dehydrogenase iron-sulfur subunit: EBB79_02295; succinate dehydrogenase cytochrome b subunit: sdhC (EBB79_02275); succinate dehydrogenase membrane anchor subunit: sdhD (EBB79_02280).
  Ubiquinone + NADH + H+ => Ubiquinol + NAD+. Ubiquinone + NADH + H+ + 4 H+ <=> Ubiquinol + NAD+ + 4 H+ (R11945, EC 7.1.1.2). Catalysed by NADH-quinone oxidoreductase subunit A: EBB79_05195, EBB79_06585; NADH-quinone oxidoreductase subunit B: EBB79_05200, EBB79_06590; NADH-quinone oxidoreductase subunit C: EBB79_05205, EBB79_06595; NADH-quinone oxidoreductase subunit D: nuoD (EBB79_05210), EBB79_06600; NADH-quinone oxidoreductase subunit E: EBB79_05215, EBB79_06605; NADH-quinone oxidoreductase subunit F: nuoF (EBB79_05220), nuoF (EBB79_06615); NADH-quinone oxidoreductase subunit G: EBB79_05225, EBB79_06630; NADH-quinone oxidoreductase subunit H: nuoH (EBB79_05150), nuoH (EBB79_06640); NADH-quinone oxidoreductase subunit I: EBB79_05155, nuoI (EBB79_06645); NADH-quinone oxidoreductase subunit J: EBB79_05160, EBB79_06655; NADH-quinone oxidoreductase subunit K: nuoK (EBB79_05165), nuoK (EBB79_06660); NADH-quinone oxidoreductase subunit L: EBB79_06665; NADH-quinone oxidoreductase subunit M: EBB79_05185, EBB79_06670; NADH-quinone oxidoreductase subunit N: EBB79_05190, nuoN (EBB79_06675).

Other genes on the map:
  petA (EBB79_20010): ubiquinol-cytochrome c reductase iron-sulfur subunit [K00411; EC 7.1.1.8]
  EBB79_20005: cytochrome b [K00412]
  EBB79_20000: cytochrome c1 [K00413]
  EBB79_04430: protoheme IX farnesyltransferase [K02257; EC 2.5.1.141]
  EBB79_04445: cytochrome c oxidase subunit 3 [K02276; EC 7.1.1.9]
  ctaD (EBB79_16755): cytochrome c oxidase subunit I [K02274; EC 7.1.1.9]
  coxB (EBB79_04425): cytochrome c oxidase subunit II [K02275; EC 7.1.1.9]
  EBB79_23070: cytochrome C oxidase subunit I [K02275; EC 7.1.1.9]
  EBB79_04440: cytochrome c oxidase assembly protein [K02258]
  EBB79_10225: heme A synthase [K02259; EC 1.17.99.9]
  ccoN (EBB79_18160): cytochrome-c oxidase, cbb3-type subunit I [K00404; EC 7.1.1.9]
  ccoN (EBB79_23025): cytochrome-c oxidase, cbb3-type subunit I [K00404; EC 7.1.1.9]
  ccoO (EBB79_18155): cytochrome-c oxidase, cbb3-type subunit II [K00405]
  EBB79_18150: cbb3-type cytochrome c oxidase subunit 3 [K00407]
  EBB79_23035: CcoQ/FixQ family Cbb3-type cytochrome c oxidase assembly chaperone [K00407]
  ccoP (EBB79_18145): cytochrome-c oxidase, cbb3-type subunit III [K00406]
  ccoP (EBB79_23040): cytochrome-c oxidase, cbb3-type subunit III [K00406]
  EBB79_00120: cytochrome C [K08738]
  EBB79_18200: cytochrome c family protein [K08738]
  EBB79_16280: F0F1 ATP synthase subunit alpha [K02111; EC 7.1.2.2, 7.2.2.1]
  atpD (EBB79_16270): F0F1 ATP synthase subunit beta [K02112; EC 7.1.2.2, 7.2.2.1]
  EBB79_16275: F0F1 ATP synthase subunit gamma [K02115]
  EBB79_16285: F0F1 ATP synthase subunit delta [K02113]
  EBB79_16265: F0F1 ATP synthase subunit epsilon [K02114]
  EBB79_00890: F0F1 ATP synthase subunit A [K02108]
  EBB79_00900: F0F1 ATP synthase subunit B' [K02109]
  EBB79_00905: F0F1 ATP synthase subunit B [K02109]
  EBB79_00895: F0F1 ATP synthase subunit C [K02110]
  EBB79_16205: manganese-dependent inorganic pyrophosphatase [K15986; EC 3.6.1.1]
  ppk2 (EBB79_10855): polyphosphate kinase 2 [K22468; EC 2.7.4.34]
  ppk2 (EBB79_18315): polyphosphate kinase 2 [K22468; EC 2.7.4.34]

Modules complete in this genome:
  Cytochrome c oxidase, cbb3-type (M00156)
  NADH:quinone oxidoreductase, prokaryotes (M00144)
  Succinate dehydrogenase, prokaryotes (M00149)
  Cytochrome bc1 complex respiratory unit (M00151)
  Cytochrome c oxidase, prokaryotes (M00155)
  F-type ATPase, prokaryotes and chloroplasts (M00157)
